EMBL GEMs Defluviimonas alba cai42: Murein Biosynthesis
Organism: Defluviimonas alba cai42
12 reactions and 6 genes.
The model file names no subsystems; reactions are grouped by the subsystem or pathway that their identifiers have in BiGG, VMH, KEGG or MetaCyc, so a group may be only a fragment of its pathway.

1. Murein D,D-carboxypeptidase (murein5p3p) (periplasm) (MDDCP5pp), EC 3.4.16.4
   H2O + Two linked disacharide pentapeptide and tripeptide murein units (uncrosslinked, middle of chain) => D-Alanine + Two linked disacharide tetrapeptide and tripeptide murein units (uncrosslinked, middle of chain)  (periplasm)
   Genes: WP_066813932.1 or WP_066818882.1

2. Murein L,D-carboxypeptidase (murein4p3p) (periplasm) (MLDCP2Bpp), EC 3.4.17.13
   H2O + Two linked disacharide tetrapeptide and tripeptide murein units (uncrosslinked, middle of chain) => D-Alanine + Two linked disacharide tripeptide murein units (uncrosslinked, middle of chain)  (periplasm)

3. Murein polymerizing transglycosylase (MPTG)
   2 Undecaprenyl-diphospho-N-acetylmuramoyl-(N-acetylglucosamine)-L-ala-D-glu-meso-2,6-diaminopimeloyl-D-ala-D-ala [cytosol] => 2 H+ [cytosol] + 2 Undecaprenyl diphosphate [cytosol] + Two linked disacharide pentapeptide murein units (uncrosslinked, middle of chain) [periplasm]
   Genes: WP_066809007.1 or WP_066812600.1

4. Murein crosslinking transpeptidase 1A:(A2pm->D-ala) (periplasm) (MCTP1App)
   Two linked disacharide pentapeptide murein units (uncrosslinked, middle of chain) => D-Alanine + Two disacharide linked murein units, pentapeptide crosslinked tetrapeptide (A2pm->D-ala) (middle of chain)  (periplasm)
   Genes: WP_066809007.1 or WP_066809775.1

5. Murein D,D-carboxypeptidase (murein5px4p) (periplasm) (MDDCP1pp), EC 3.4.16.4
   H2O + Two disacharide linked murein units, pentapeptide crosslinked tetrapeptide (A2pm->D-ala) (middle of chain) => D-Alanine + Two disacharide linked murein units, tetrapeptide corsslinked tetrapeptide (A2pm->D-ala) (middle of chain)  (periplasm)
   Genes: WP_066813932.1 or WP_066818882.1

6. Murein crosslinking transpeptidase 1B:(A2pm->A2pm) (periplasm) (MCTP1Bpp)
   Two linked disacharide pentapeptide murein units (uncrosslinked, middle of chain) => D-Alanyl-D-alanine + Two disacharide linked murein units, pentapeptide corsslinked tripeptide (A2pm->A2pm) (middle of chain)  (periplasm)
   Genes: WP_066809007.1 or WP_066809775.1

7. Murein D,D-carboxypeptidase (murein5p5p) (periplasm) (MDDCP3pp), EC 3.4.16.4
   H2O + Two linked disacharide pentapeptide murein units (uncrosslinked, middle of chain) => D-Alanine + Two linked disacharide pentapeptide and tetrapeptide murein units (uncrosslinked, middle of chain)  (periplasm)
   Genes: WP_066813932.1 or WP_066818882.1

8. Murein D,D-carboxypeptidase (murein5p4p) (periplasm) (MDDCP4pp), EC 3.4.16.4
   H2O + Two linked disacharide pentapeptide and tetrapeptide murein units (uncrosslinked, middle of chain) => D-Alanine + Two linked disacharide tetrapeptide murein units (uncrosslinked, middle of chain)  (periplasm)
   Genes: WP_066813932.1 or WP_066818882.1

9. Murein L,D-carboxypeptidase (murein4p4p) (periplasm) (MLDCP1Bpp), EC 3.4.17.13
   H2O + Two linked disacharide tetrapeptide murein units (uncrosslinked, middle of chain) => D-Alanine + Two linked disacharide tetrapeptide and tripeptide murein units (uncrosslinked, middle of chain)  (periplasm)

10. Murein polymerizing transglycosylase 2 (three linked units) (MPTG2)
   Undecaprenyl-diphospho-N-acetylmuramoyl-(N-acetylglucosamine)-L-ala-D-glu-meso-2,6-diaminopimeloyl-D-ala-D-ala [cytosol] + Two linked disacharide pentapeptide murein units (uncrosslinked, middle of chain) [periplasm] => H+ [cytosol] + Undecaprenyl diphosphate [cytosol] + Three linked disacharide pentapeptide murein units (uncrosslinked, middle of chain) [periplasm]
   Genes: WP_066809007.1 or WP_066818794.1

11. Murein crosslinking transpeptidase 1A:(A2pm->D-ala) (periplasm) (MCTP2App)
   Three linked disacharide pentapeptide murein units (uncrosslinked, middle of chain) => 2 D-Alanine + Three disacharide linked murein units (pentapeptide crosslinked tetrapeptide (A2pm->D-ala) tetrapeptide corsslinked tetrapeptide (A2pm->D-ala)) (middle of chain)  (periplasm)
   Genes: WP_066809007.1 or WP_066809775.1

12. Murein D,D-carboxypeptidase (murein5px4px4p) (periplasm) (MDDCP2pp), EC 3.4.16.4
   H2O + Three disacharide linked murein units (pentapeptide crosslinked tetrapeptide (A2pm->D-ala) tetrapeptide corsslinked tetrapeptide (A2pm->D-ala)) (middle of chain) => D-Alanine + Three disacharide linked murein units (tetrapeptide crosslinked tetrapeptide (A2pm->D-ala) & tetrapeptide corsslinked tetrapeptide (A2pm->D-ala)) (middle of chain)  (periplasm)
   Genes: WP_066813932.1 or WP_066818882.1